# Protein homeostasis > ubiquitin-proteasome system > ubiquitin-fold protein deconjugation > ubiquitin deconjugation > OTU deubiquitinase activities

Organism: Cardamine hirsuta
Source: MapMan bin assignment (PLAZA 5.0)

Protein homeostasis > ubiquitin-proteasome system > ubiquitin-fold protein deconjugation > ubiquitin deconjugation > OTU deubiquitinase activities > deubiquitinase (OTU1) (1):
CARHR027590

Protein homeostasis > ubiquitin-proteasome system > ubiquitin-fold protein deconjugation > ubiquitin deconjugation > OTU deubiquitinase activities > deubiquitinase (OTU2) (1):
CARHR040720

Protein homeostasis > ubiquitin-proteasome system > ubiquitin-fold protein deconjugation > ubiquitin deconjugation > OTU deubiquitinase activities > deubiquitinase (OTU3-4) (2):
- CARHR132600
- CARHR168140

Protein homeostasis > ubiquitin-proteasome system > ubiquitin-fold protein deconjugation > ubiquitin deconjugation > OTU deubiquitinase activities > deubiquitinase (OTU5) (1):
- CARHR173230

Protein homeostasis > ubiquitin-proteasome system > ubiquitin-fold protein deconjugation > ubiquitin deconjugation > OTU deubiquitinase activities > deubiquitinase (OTU6-12) (7):
CARHR119940, CARHR210010, CARHR209030, CARHR102960, CARHR280460, CARHR098160, CARHR074850

Identifier: 19.2.3.1.2
Parent bin: Protein homeostasis > ubiquitin-proteasome system > ubiquitin-fold protein deconjugation > ubiquitin deconjugation
Child terms with annotated genes: Protein homeostasis > ubiquitin-proteasome system > ubiquitin-fold protein deconjugation > ubiquitin deconjugation > OTU deubiquitinase activities > deubiquitinase (OTU1) (1); Protein homeostasis > ubiquitin-proteasome system > ubiquitin-fold protein deconjugation > ubiquitin deconjugation > OTU deubiquitinase activities > deubiquitinase (OTU2) (1); Protein homeostasis > ubiquitin-proteasome system > ubiquitin-fold protein deconjugation > ubiquitin deconjugation > OTU deubiquitinase activities > deubiquitinase (OTU3-4) (2); Protein homeostasis > ubiquitin-proteasome system > ubiquitin-fold protein deconjugation > ubiquitin deconjugation > OTU deubiquitinase activities > deubiquitinase (OTU5) (1); Protein homeostasis > ubiquitin-proteasome system > ubiquitin-fold protein deconjugation > ubiquitin deconjugation > OTU deubiquitinase activities > deubiquitinase (OTU6-12) (7)
